EMBL GEMs Phycicoccus cremeus CGMCC 1 6963: Arginine and proline metabolism
Organism: Phycicoccus cremeus CGMCC 1 6963
26 reactions and 30 genes.
The model file names no subsystems; reactions are grouped by the subsystem or pathway that their identifiers have in BiGG, VMH, KEGG or MetaCyc, so a group may be only a fragment of its pathway.

1. Acetylornithine deacetylase (ACODA), EC 3.5.1.16
   N2-Acetyl-L-ornithine + H2O => Acetate + Ornithine  (cytosol)
   Genes: WP_091762470.1 or WP_091762558.1

2. Ornithine carbamoyltransferase (OCBT), EC 2.1.3.3
   Carbamoyl phosphate + Ornithine <=> L-Citrulline + H+ + Phosphate  (cytosol)
   Genes: WP_091763112.1

3. Argininosuccinate synthase (ARGSS), EC 6.3.4.5
   L-Aspartate + ATP + L-Citrulline => AMP + N(omega)-(L-Arginino)succinate + H+ + Diphosphate  (cytosol)
   Genes: WP_091755668.1

4. Argininosuccinate lyase (ARGSL), EC 4.3.2.1
   N(omega)-(L-Arginino)succinate <=> L-Arginine + Fumarate  (cytosol)
   Genes: WP_091755668.1 or WP_091763116.1

5. Ornithine cyclodeaminase (ORNCD), EC 4.3.1.12
   Ornithine => Ammonium + L-Proline  (cytosol)
   Genes: WP_091757984.1

6. Proline dehydrogenase (PROD2), EC 1.5.99.8
   Flavin adenine dinucleotide oxidized + L-Proline => 1-Pyrroline-5-carboxylate + Flavin adenine dinucleotide reduced + H+  (cytosol)
   Genes: WP_091762623.1 or WP_091762996.1 or WP_091763207.1

7. 1-pyrroline-5-carboxylate dehydrogenase (P5CD), EC 1.5.1.12
   1-Pyrroline-5-carboxylate + 2 H2O + Nicotinamide adenine dinucleotide => L-Glutamate + H+ + Nicotinamide adenine dinucleotide - reduced  (cytosol)
   Genes: WP_091761423.1 or WP_091762623.1 or WP_091763207.1

8. N-acetylglutamate synthase (ACGS), EC 2.3.1.1
   Acetyl-CoA + L-Glutamate => N-Acetyl-L-glutamate + Coenzyme A + H+  (cytosol)
   Genes: WP_091762930.1 or WP_091763107.1

9. Acetylglutamate kinase (ACGK), EC 2.7.2.8
   N-Acetyl-L-glutamate + ATP => N-Acetyl-L-glutamyl 5-phosphate + ADP  (cytosol)
   Genes: WP_091763109.1

10. N-acetyl-g-glutamyl-phosphate reductase (AGPR), EC 1.2.1.38
   N-Acetyl-L-glutamate 5-semialdehyde + Nicotinamide adenine dinucleotide phosphate + Phosphate <=> N-Acetyl-L-glutamyl 5-phosphate + H+ + Nicotinamide adenine dinucleotide phosphate - reduced  (cytosol)
   Genes: WP_091763137.1

11. Acetylornithine transaminase (ACOTA), EC 2.6.1.11
   N2-Acetyl-L-ornithine + 2-Oxoglutarate <=> N-Acetyl-L-glutamate 5-semialdehyde + L-Glutamate  (cytosol)
   Genes: WP_091763110.1

12. N-acetylornithine deacetylase (NACODA)
   N-Acetyl-L-glutamate 5-semialdehyde + H2O => Acetate + L-Glutamate 5-semialdehyde  (cytosol)
   Genes: WP_091762470.1 or WP_091762558.1

13. Glutamate 5-kinase (GLU5K), EC 2.7.2.11
   ATP + L-Glutamate => ADP + L-Glutamate 5-phosphate  (cytosol)
   Genes: WP_091755426.1

14. Glutamate-5-semialdehyde dehydrogenase (G5SD), EC 1.2.1.41
   L-Glutamate 5-phosphate + H+ + Nicotinamide adenine dinucleotide phosphate - reduced => L-Glutamate 5-semialdehyde + Nicotinamide adenine dinucleotide phosphate + Phosphate  (cytosol)
   Genes: WP_091755419.1

15. Glutamate 5 semialdehyde dehydrogenase (G5SD2), EC 1.2.1.41
   L-Glutamate 5-phosphate + H+ + Nicotinamide adenine dinucleotide - reduced => L-Glutamate 5-semialdehyde + Nicotinamide adenine dinucleotide + Phosphate  (cytosol)
   Genes: WP_091755419.1

16. Pyrroline-5-carboxylate reductase (P5CR), EC 1.5.1.2
   1-Pyrroline-5-carboxylate + 2 H+ + Nicotinamide adenine dinucleotide phosphate - reduced => Nicotinamide adenine dinucleotide phosphate + L-Proline  (cytosol)
   Genes: WP_091762914.1

17. Pyrroline-5-carboxylate reductase(nadh) (P5CRx), EC 1.5.99.8
   1-Pyrroline-5-carboxylate + 2 H+ + Nicotinamide adenine dinucleotide - reduced => Nicotinamide adenine dinucleotide + L-Proline  (cytosol)
   Genes: WP_091762914.1

18. Ornithine transaminase (ORNTA), EC 2.6.1.13
   2-Oxoglutarate + Ornithine => L-Glutamate + L-Glutamate 5-semialdehyde  (cytosol)
   Genes: WP_091762633.1

19. Agmatinase (AGMT), EC 3.5.3.11
   Agmatine + H2O => Putrescine + Urea  (cytosol)
   Genes: WP_091755532.1

20. Putrescine Transaminase (PTRCTA), EC 2.6.1.82
   2-Oxoglutarate + Putrescine => 4-Aminobutanal + L-Glutamate  (cytosol)

21. Aminobutyraldehyde dehydrogenase (ABUTD), EC 1.2.1.3
   4-Aminobutanal + H2O + Nicotinamide adenine dinucleotide => 4-Aminobutanoate + 2 H+ + Nicotinamide adenine dinucleotide - reduced  (cytosol)
   Genes: WP_091755540.1 or WP_091761132.1

22. 4-aminobutyrate transaminase (ABTA), EC 2.6.1.19
   4-Aminobutanoate + 2-Oxoglutarate => L-Glutamate + Succinic semialdehyde  (cytosol)
   Genes: WP_091755437.1 or WP_091759838.1 or WP_091761503.1

23. Succinate-semialdehyde dehydrogenase (NAD) (SSALx), EC 1.2.1.24
   H2O + Nicotinamide adenine dinucleotide + Succinic semialdehyde => 2 H+ + Nicotinamide adenine dinucleotide - reduced + Succinate  (cytosol)
   Genes: WP_091755530.1

24. Succinate-semialdehyde dehydrogenase (NADP) (SSALy), EC 1.2.1.79
   H2O + Nicotinamide adenine dinucleotide phosphate + Succinic semialdehyde => 2 H+ + Nicotinamide adenine dinucleotide phosphate - reduced + Succinate  (cytosol)
   Genes: WP_091755530.1 or WP_091762160.1 or WP_091763207.1

25. Aminopeptidase (pro-gly) (AMPTASEPG)
   H2O + L-Prolinylglycine => Glycine + L-Proline  (cytosol)
   Genes: WP_091756128.1

26. Carbamoyl-phosphate synthase (glutamine-hydrolysing) (CBPS), EC 6.3.5.5
   2 ATP + L-Glutamine + H2O + Bicarbonate => 2 ADP + Carbamoyl phosphate + L-Glutamate + 2 H+ + Phosphate  (cytosol)
   Genes: WP_091760785.1 or WP_091760788.1